ecModel_batch_curated (Yeast-Species-GEMs, ec_Naumovozyma_castellii_GEM): 2-Oxocarboxylic acid metabolism
Organism: Naumovozyma castellii
136 reactions and 35 genes.

1. 2-methylcitrate synthase, EC 2.3.3.1
   H2O + oxaloacetate + propionyl-CoA → 2-methylcitrate + CoA + H+  (mitochondrion)
   Genes: G0VAN3_NAUCC

2. homocitrate synthase, EC 2.3.3.14
   2-oxoglutarate + acetyl-CoA + H2O → CoA + H+ + homocitrate  (nucleus)
   Genes: NCAS0E03640 or NCAS0E03640

3. 2-oxo-4-methyl-3-carboxypentanoate decarboxylation (No1)
   (2S)-2-isopropyl-3-oxosuccinate [mitochondrion] + H+ [mitochondrion] + 2.2474e-07 prot_G0VL14 [cytoplasm] → 4-methyl-2-oxopentanoate [mitochondrion] + CO2 [mitochondrion]
   Genes: G0VL14_NAUCC

4. leucine transaminase (reversible) (No1)
   4-methyl-2-oxopentanoate [mitochondrion] + L-glutamate [mitochondrion] + 2.584e-07 prot_G0VL14 [cytoplasm] → 2-oxoglutarate [mitochondrion] + L-leucine [mitochondrion]
   Genes: G0VL14_NAUCC

5. L-alanine transaminase, EC 2.6.1.2
   2-oxoglutarate + L-alanine → L-glutamate + pyruvate  (mitochondrion)
   Genes: G0VBZ1_NAUCC or G0V9H0_NAUCC

6. acteylornithine transaminase, EC 2.6.1.11
   2-acetamido-5-oxopentanoate + L-glutamate → 2-oxoglutarate + N(2)-acetyl-L-ornithine  (mitochondrion)
   Genes: G0VD67_NAUCC

7. homocitrate synthase, EC 2.3.3.14
   2-oxoglutarate + acetyl-CoA + H2O → CoA + H+ + homocitrate  (mitochondrion)
   Genes: NCAS0E03640 or NCAS0E03640

8. 2-methylcitrate dehydratase (No1)
   homocitrate [mitochondrion] + 0.00011111 prot_G0VBM4 [cytoplasm] → but-1-ene-1,2,4-tricarboxylic acid [mitochondrion] + H2O [mitochondrion]
   Genes: G0VBM4_NAUCC

9. homoacontinate hydratase (arm)
   but-1-ene-1,2,4-tricarboxylic acid + H2O → pmet_r_0542  (mitochondrion)
   Genes: G0VBM4_NAUCC or G0V6Q4_NAUCC or G0VG80_NAUCC

10. homoacontinate hydratase (No1)
   0.00011111 prot_G0VBM4 [cytoplasm] + pmet_r_0542 [mitochondrion] → homoisocitrate [mitochondrion]
   Genes: G0VBM4_NAUCC

11. homoisocitrate dehydrogenase, EC 1.1.1.87
   homoisocitrate + NAD → 2-oxoadipic acid + CO2 + H+ + NADH  (mitochondrion)
   Genes: G0V9U2_NAUCC

12. homoacontinate hydratase (reversible) (arm)
   homoisocitrate → pmet_r_0542_REV  (mitochondrion)
   Genes: G0VBM4_NAUCC or G0V6Q4_NAUCC or G0VG80_NAUCC

13. homoacontinate hydratase (reversible) (No1)
   0.00011111 prot_G0VBM4 [cytoplasm] + pmet_r_0542_REV [mitochondrion] → but-1-ene-1,2,4-tricarboxylic acid [mitochondrion] + H2O [mitochondrion]
   Genes: G0VBM4_NAUCC

14. 2-methylcitrate dehydratase (reversible) (No1)
   but-1-ene-1,2,4-tricarboxylic acid [mitochondrion] + H2O [mitochondrion] + 0.00011111 prot_G0VBM4 [cytoplasm] → homocitrate [mitochondrion]
   Genes: G0VBM4_NAUCC

15. homoacontinate hydratase (reversible) (No2)
   1.382e-10 prot_G0V6Q4 [cytoplasm] + pmet_r_0542_REV [mitochondrion] → but-1-ene-1,2,4-tricarboxylic acid [mitochondrion] + H2O [mitochondrion]
   Genes: G0V6Q4_NAUCC

16. homoacontinate hydratase (reversible) (No3)
   1.382e-10 prot_G0VG80 [cytoplasm] + pmet_r_0542_REV [mitochondrion] → but-1-ene-1,2,4-tricarboxylic acid [mitochondrion] + H2O [mitochondrion]
   Genes: G0VG80_NAUCC

17. homoacontinate hydratase (No2)
   0.00037037 prot_G0V6Q4 [cytoplasm] + pmet_r_0542 [mitochondrion] → homoisocitrate [mitochondrion]
   Genes: G0V6Q4_NAUCC

18. homoacontinate hydratase (No3)
   0.00037037 prot_G0VG80 [cytoplasm] + pmet_r_0542 [mitochondrion] → homoisocitrate [mitochondrion]
   Genes: G0VG80_NAUCC

19. isoleucine transaminase (No1)
   2-oxoglutarate [mitochondrion] + L-isoleucine [mitochondrion] + 2.584e-07 prot_G0VL14 [cytoplasm] → (S)-3-methyl-2-oxopentanoate [mitochondrion] + L-glutamate [mitochondrion]
   Genes: G0VL14_NAUCC

20. isoleucine transaminase (reversible) (No1)
   (S)-3-methyl-2-oxopentanoate [mitochondrion] + L-glutamate [mitochondrion] + 2.584e-07 prot_G0VL14 [cytoplasm] → 2-oxoglutarate [mitochondrion] + L-isoleucine [mitochondrion]
   Genes: G0VL14_NAUCC

21. L-erythro-4-hydroxyglutamate:2-oxoglutarate aminotransferase (No1)
   2-oxoglutarate [mitochondrion] + erythro-4-hydroxy-L-glutamic acid [mitochondrion] + 8.6266e-07 prot_G0V6N5 [cytoplasm] → 4-hydroxy-2-oxoglutarate [mitochondrion] + L-glutamate [mitochondrion]
   Genes: G0V6N5_NAUCC

22. L-alanine transaminase (reversible), EC 2.6.1.2
   L-glutamate + pyruvate → 2-oxoglutarate + L-alanine  (mitochondrion)
   Genes: G0VBZ1_NAUCC or G0V9H0_NAUCC

23. leucine transaminase (No1)
   2-oxoglutarate [mitochondrion] + L-leucine [mitochondrion] + 3.0933e-07 prot_G0VL14 [cytoplasm] → 4-methyl-2-oxopentanoate [mitochondrion] + L-glutamate [mitochondrion]
   Genes: G0VL14_NAUCC

24. aspartate transaminase (No1)
   L-glutamate [mitochondrion] + oxaloacetate [mitochondrion] + 4.8393e-07 prot_G0V6N5 [cytoplasm] → 2-oxoglutarate [mitochondrion] + L-aspartate [mitochondrion]
   Genes: G0V6N5_NAUCC

25. valine transaminase, mitochondiral (No1)
   2-oxoglutarate [mitochondrion] + L-valine [mitochondrion] + 2.2474e-07 prot_G0VL14 [cytoplasm] → 3-methyl-2-oxobutanoate [mitochondrion] + L-glutamate [mitochondrion]
   Genes: G0VL14_NAUCC

26. 2-isopropylmalate synthase, EC 2.3.3.13
   3-methyl-2-oxobutanoate + acetyl-CoA + H2O → 2-isopropylmalate + CoA + H+  (mitochondrion)
   Genes: G0VA45_NAUCC

27. valine transaminase, mitochondiral (reversible) (No1)
   3-methyl-2-oxobutanoate [mitochondrion] + L-glutamate [mitochondrion] + 2.584e-07 prot_G0VL14 [cytoplasm] → 2-oxoglutarate [mitochondrion] + L-valine [mitochondrion]
   Genes: G0VL14_NAUCC

28. N-acteylglutamate synthase (arm)
   acetyl-CoA + L-glutamate → pmet_r_0761  (mitochondrion)
   Genes: G0V7P0_NAUCC or G0V7C5_NAUCC

29. N-acteylglutamate synthase (No1)
   pmet_r_0761 [mitochondrion] + 1.1273e-06 prot_G0V7P0 [cytoplasm] → CoA [mitochondrion] + H+ [mitochondrion] + N-acetyl-L-glutamate [mitochondrion]
   Genes: G0V7P0_NAUCC

30. acetylglutamate kinase, EC 1.2.1.38, 2.7.2.8
   ATP + N-acetyl-L-glutamate → ADP + N-acetyl-L-gamma-glutamyl phosphate  (mitochondrion)
   Genes: G0VFX8_NAUCC

31. N-acetyl-g-glutamyl-phosphate reductase, EC 1.2.1.38, 2.7.2.8
   H+ + N-acetyl-L-gamma-glutamyl phosphate + NADPH → 2-acetamido-5-oxopentanoate + NADP(+) + phosphate  (mitochondrion)
   Genes: G0VFX8_NAUCC

32. isocitrate dehydrogenase (arm)
   isocitrate + NADP(+) → pmet_r_2131  (mitochondrion)
   Genes: G0V5S1_NAUCC or G0V7I2_NAUCC or G0VHE3_NAUCC

33. isocitrate dehydrogenase (No1)
   4.7646e-06 prot_G0V5S1 [cytoplasm] + pmet_r_2131 [mitochondrion] → 2-oxoglutarate [mitochondrion] + CO2 [mitochondrion] + NADPH [mitochondrion]
   Genes: G0V5S1_NAUCC

34. isocitrate dehydrogenase (No2)
   4.7646e-06 prot_G0V7I2 [cytoplasm] + pmet_r_2131 [mitochondrion] → 2-oxoglutarate [mitochondrion] + CO2 [mitochondrion] + NADPH [mitochondrion]
   Genes: G0V7I2_NAUCC

35. isocitrate dehydrogenase (No3)
   4.7646e-06 prot_G0VHE3 [cytoplasm] + pmet_r_2131 [mitochondrion] → 2-oxoglutarate [mitochondrion] + CO2 [mitochondrion] + NADPH [mitochondrion]
   Genes: G0VHE3_NAUCC

36. N-acteylglutamate synthase (reversible) (arm)
   CoA + H+ + N-acetyl-L-glutamate → pmet_r_0761_REV  (mitochondrion)
   Genes: G0V7P0_NAUCC or G0V7C5_NAUCC

37. N-acteylglutamate synthase (reversible) (No1)
   1.1273e-06 prot_G0V7P0 [cytoplasm] + pmet_r_0761_REV [mitochondrion] → acetyl-CoA [mitochondrion] + L-glutamate [mitochondrion]
   Genes: G0V7P0_NAUCC

38. citrate synthase, EC 2.3.3.1
   acetyl-CoA + H2O + oxaloacetate → citrate + CoA + H+  (mitochondrion)
   Genes: G0VDD3_NAUCC or G0VAN3_NAUCC

39. citrate to cis-aconitate(3-) (arm)
   citrate → pmet_r_0302  (mitochondrion)
   Genes: G0V6Q4_NAUCC or G0VG80_NAUCC

40. citrate to cis-aconitate(3-) (No1)
   1.382e-10 prot_G0V6Q4 [cytoplasm] + pmet_r_0302 [mitochondrion] → cis-aconitate [mitochondrion] + H2O [mitochondrion]
   Genes: G0V6Q4_NAUCC

41. cis-aconitate(3-) to isocitrate (arm)
   cis-aconitate + H2O → pmet_r_0280  (mitochondrion)
   Genes: G0V6Q4_NAUCC or G0VG80_NAUCC

42. cis-aconitate(3-) to isocitrate (No1)
   pmet_r_0280 [mitochondrion] + 1.382e-10 prot_G0V6Q4 [cytoplasm] → isocitrate [mitochondrion]
   Genes: G0V6Q4_NAUCC

43. isocitrate dehydrogenase (NAD+), EC 1.1.1.41
   isocitrate + NAD → 2-oxoglutarate + CO2 + NADH  (mitochondrion)
   Genes: G0V9U6_NAUCC and G0VJ56_NAUCC

44. cis-aconitate(3-) to isocitrate (reversible) (arm)
   isocitrate → pmet_r_0280_REV  (mitochondrion)
   Genes: G0V6Q4_NAUCC or G0VG80_NAUCC

45. cis-aconitate(3-) to isocitrate (reversible) (No1)
   1.382e-10 prot_G0V6Q4 [cytoplasm] + pmet_r_0280_REV [mitochondrion] → cis-aconitate [mitochondrion] + H2O [mitochondrion]
   Genes: G0V6Q4_NAUCC

46. citrate to cis-aconitate(3-) (reversible) (arm)
   cis-aconitate + H2O → pmet_r_0302_REV  (mitochondrion)
   Genes: G0V6Q4_NAUCC or G0VG80_NAUCC

47. citrate to cis-aconitate(3-) (reversible) (No1)
   1.382e-10 prot_G0V6Q4 [cytoplasm] + pmet_r_0302_REV [mitochondrion] → citrate [mitochondrion]
   Genes: G0V6Q4_NAUCC

48. citrate to cis-aconitate(3-) (reversible) (No2)
   1.382e-10 prot_G0VG80 [cytoplasm] + pmet_r_0302_REV [mitochondrion] → citrate [mitochondrion]
   Genes: G0VG80_NAUCC

49. cis-aconitate(3-) to isocitrate (reversible) (No2)
   1.382e-10 prot_G0VG80 [cytoplasm] + pmet_r_0280_REV [mitochondrion] → cis-aconitate [mitochondrion] + H2O [mitochondrion]
   Genes: G0VG80_NAUCC

50. cis-aconitate(3-) to isocitrate (No2)
   pmet_r_0280 [mitochondrion] + 1.382e-10 prot_G0VG80 [cytoplasm] → isocitrate [mitochondrion]
   Genes: G0VG80_NAUCC

51. citrate to cis-aconitate(3-) (No2)
   1.382e-10 prot_G0VG80 [cytoplasm] + pmet_r_0302 [mitochondrion] → cis-aconitate [mitochondrion] + H2O [mitochondrion]
   Genes: G0VG80_NAUCC

52. ornithine transacetylase (No1)
   L-glutamate [mitochondrion] + N(2)-acetyl-L-ornithine [mitochondrion] + 1.1273e-06 prot_G0V7C5 [cytoplasm] → N-acetyl-L-glutamate [mitochondrion] + ornithine [mitochondrion]
   Genes: G0V7C5_NAUCC

53. N-acteylglutamate synthase (reversible) (No2)
   1.1273e-06 prot_G0V7C5 [cytoplasm] + pmet_r_0761_REV [mitochondrion] → acetyl-CoA [mitochondrion] + L-glutamate [mitochondrion]
   Genes: G0V7C5_NAUCC

54. N-acteylglutamate synthase (No2)
   pmet_r_0761 [mitochondrion] + 1.1273e-06 prot_G0V7C5 [cytoplasm] → CoA [mitochondrion] + H+ [mitochondrion] + N-acetyl-L-glutamate [mitochondrion]
   Genes: G0V7C5_NAUCC

55. 2-aceto-2-hydroxybutanoate synthase (arm)
   2-oxobutanoate + H+ + pyruvate → pmet_r_0016  (mitochondrion)
   Genes: (G0VDA9_NAUCC and NCAS0F01500) or (G0VDA9_NAUCC and NCAS0A04320) or NCAS0F01500 or NCAS0A04320

56. 2-aceto-2-hydroxybutanoate synthase (No1)
   pmet_r_0016 [mitochondrion] + 1.7253e-05 prot_G0VDA9 [cytoplasm] + 1.7253e-05 prot_G0VGL3 [cytoplasm] → (S)-2-acetyl-2-hydroxybutanoate [mitochondrion] + CO2 [mitochondrion]
   Genes: G0VDA9_NAUCC and NCAS0F01500

57. ketol-acid reductoisomerase (2-aceto-2-hydroxybutanoate) (No1)
   (S)-2-acetyl-2-hydroxybutanoate [mitochondrion] + H+ [mitochondrion] + NADPH [mitochondrion] + 0.00039683 prot_G0VKQ6 [cytoplasm] → (2R,3R)-2,3-dihydroxy-3-methylpentanoate [mitochondrion] + NADP(+) [mitochondrion]
   Genes: G0VKQ6_NAUCC

58. dihydroxy-acid dehydratase (2,3-dihydroxy-3-methylpentanoate), EC 4.2.1.9
   (2R,3R)-2,3-dihydroxy-3-methylpentanoate → (S)-3-methyl-2-oxopentanoate + H2O  (mitochondrion)
   Genes: G0VDW5_NAUCC

59. 2-aceto-2-hydroxybutanoate synthase (No2)
   pmet_r_0016 [mitochondrion] + 1.7253e-05 prot_G0VDA9 [cytoplasm] + 1.7253e-05 prot_G0V698 [cytoplasm] → (S)-2-acetyl-2-hydroxybutanoate [mitochondrion] + CO2 [mitochondrion]
   Genes: G0VDA9_NAUCC and NCAS0A04320

60. 2-aceto-2-hydroxybutanoate synthase (No3)
   pmet_r_0016 [mitochondrion] + 1.7253e-05 prot_G0VGL3 [cytoplasm] → (S)-2-acetyl-2-hydroxybutanoate [mitochondrion] + CO2 [mitochondrion]
   Genes: NCAS0F01500

61. 2-aceto-2-hydroxybutanoate synthase (No4)
   pmet_r_0016 [mitochondrion] + 1.7253e-05 prot_G0V698 [cytoplasm] → (S)-2-acetyl-2-hydroxybutanoate [mitochondrion] + CO2 [mitochondrion]
   Genes: NCAS0A04320

62. acetolactate synthase (arm)
   H+ + 2 pyruvate → pmet_r_0097  (mitochondrion)
   Genes: (G0VDA9_NAUCC and NCAS0F01500) or (G0VDA9_NAUCC and NCAS0A04320) or NCAS0F01500 or NCAS0A04320

63. acetolactate synthase (No1)
   3.4507e-05 prot_G0VDA9 [cytoplasm] + 3.4507e-05 prot_G0VGL3 [cytoplasm] + pmet_r_0097 [mitochondrion] → 2-acetyllactic acid [mitochondrion] + CO2 [mitochondrion]
   Genes: G0VDA9_NAUCC and NCAS0F01500

64. acetohydroxy acid isomeroreductase (No1)
   2-acetyllactic acid [mitochondrion] + H+ [mitochondrion] + NADPH [mitochondrion] + 0.00039683 prot_G0VKQ6 [cytoplasm] → (R)-2,3-dihydroxy-3-methylbutanoate [mitochondrion] + NADP(+) [mitochondrion]
   Genes: G0VKQ6_NAUCC

65. dihydroxy-acid dehydratase (2,3-dihydroxy-3-methylbutanoate), EC 4.2.1.9
   (R)-2,3-dihydroxy-3-methylbutanoate → 3-methyl-2-oxobutanoate + H2O  (mitochondrion)
   Genes: G0VDW5_NAUCC

66. acetolactate synthase (No2)
   3.4507e-05 prot_G0VDA9 [cytoplasm] + 3.4507e-05 prot_G0V698 [cytoplasm] + pmet_r_0097 [mitochondrion] → 2-acetyllactic acid [mitochondrion] + CO2 [mitochondrion]
   Genes: G0VDA9_NAUCC and NCAS0A04320

67. acetolactate synthase (No3)
   3.4507e-05 prot_G0VGL3 [cytoplasm] + pmet_r_0097 [mitochondrion] → 2-acetyllactic acid [mitochondrion] + CO2 [mitochondrion]
   Genes: NCAS0F01500

68. acetolactate synthase (No4)
   3.4507e-05 prot_G0V698 [cytoplasm] + pmet_r_0097 [mitochondrion] → 2-acetyllactic acid [mitochondrion] + CO2 [mitochondrion]
   Genes: NCAS0A04320

69. isocitrate dehydrogenase (NADP+), peroxisomal (arm)
   isocitrate + NADP(+) → pmet_r_0661  (peroxisome)
   Genes: G0V5S1_NAUCC or G0V7I2_NAUCC or G0VHE3_NAUCC

70. isocitrate dehydrogenase (NADP+), peroxisomal (No1)
   4.7646e-06 prot_G0V5S1 [cytoplasm] + pmet_r_0661 [peroxisome] → 2-oxoglutarate [peroxisome] + CO2 [peroxisome] + NADPH [peroxisome]
   Genes: G0V5S1_NAUCC

71. aspartate transaminase (No1)
   2-oxoglutarate [peroxisome] + L-aspartate [peroxisome] + 8.6266e-07 prot_G0V683 [cytoplasm] → L-glutamate [peroxisome] + oxaloacetate [peroxisome]
   Genes: G0V683_NAUCC

72. tyrosine transaminase (No1)
   3-(4-hydroxyphenyl)pyruvate [peroxisome] + L-glutamate [peroxisome] + 1.9841e-05 prot_G0V683 [cytoplasm] → 2-oxoglutarate [peroxisome] + L-tyrosine [peroxisome]
   Genes: G0V683_NAUCC

73. L-erythro-4-hydroxyglutamate:2-oxoglutarate aminotransferase (No1)
   2-oxoglutarate [peroxisome] + erythro-4-hydroxy-L-glutamic acid [peroxisome] + 8.6266e-07 prot_G0V683 [cytoplasm] → 4-hydroxy-2-oxoglutarate [peroxisome] + L-glutamate [peroxisome]
   Genes: G0V683_NAUCC

74. aspartate transaminase (reversible) (No1)
   L-glutamate [peroxisome] + oxaloacetate [peroxisome] + 4.8393e-07 prot_G0V683 [cytoplasm] → 2-oxoglutarate [peroxisome] + L-aspartate [peroxisome]
   Genes: G0V683_NAUCC

75. citrate synthase, peroxisomal, EC 2.3.3.16
   acetyl-CoA + H2O + oxaloacetate → citrate + CoA + H+  (peroxisome)
   Genes: G0VDD3_NAUCC

76. isocitrate dehydrogenase (NADP+), peroxisomal (No2)
   4.7646e-06 prot_G0V7I2 [cytoplasm] + pmet_r_0661 [peroxisome] → 2-oxoglutarate [peroxisome] + CO2 [peroxisome] + NADPH [peroxisome]
   Genes: G0V7I2_NAUCC

77. isocitrate dehydrogenase (NADP+), peroxisomal (No3)
   4.7646e-06 prot_G0VHE3 [cytoplasm] + pmet_r_0661 [peroxisome] → 2-oxoglutarate [peroxisome] + CO2 [peroxisome] + NADPH [peroxisome]
   Genes: G0VHE3_NAUCC

78. 2-isopropylmalate synthase, EC 2.3.3.13
   3-methyl-2-oxobutanoate + acetyl-CoA + H2O → 2-isopropylmalate + CoA + H+  (cytoplasm)
   Genes: G0VA45_NAUCC

79. 2-isopropylmalate hydratase (reversible) (arm)
   2-isopropylmalate → pmet_r_0023_REV  (cytoplasm)
   Genes: NCAS0A03480 or G0V5I8_NAUCC

80. 2-isopropylmalate hydratase (reversible) (No1)
   2.9965e-05 prot_G0V616 + pmet_r_0023_REV → 2-isopropylmaleic acid + H2O  (cytoplasm)
   Genes: NCAS0A03480

81. 2-isopropylmalate hydratase (arm)
   2-isopropylmaleic acid + H2O → pmet_r_0023  (cytoplasm)
   Genes: NCAS0A03480 or G0V5I8_NAUCC

82. 2-isopropylmalate hydratase (No1)
   pmet_r_0023 + 2.9965e-05 prot_G0V616 → 2-isopropylmalate  (cytoplasm)
   Genes: NCAS0A03480

83. 2-isopropylmalate hydratase (No2)
   pmet_r_0023 + 2.9965e-05 prot_G0V5I8 → 2-isopropylmalate  (cytoplasm)
   Genes: G0V5I8_NAUCC

84. 3-isopropylmalate dehydratase (reversible) (arm)
   2-isopropylmaleic acid + H2O → pmet_r_0060_REV  (cytoplasm)
   Genes: NCAS0A03480 or G0V5I8_NAUCC

85. 3-isopropylmalate dehydratase (reversible) (No1)
   2.9965e-05 prot_G0V616 + pmet_r_0060_REV → (2R,3S)-3-isopropylmalate  (cytoplasm)
   Genes: NCAS0A03480

86. 3-isopropylmalate dehydratase (arm)
   (2R,3S)-3-isopropylmalate → pmet_r_0060  (cytoplasm)
   Genes: NCAS0A03480 or G0V5I8_NAUCC

87. 3-isopropylmalate dehydratase (No1)
   2.9965e-05 prot_G0V616 + pmet_r_0060 → 2-isopropylmaleic acid + H2O  (cytoplasm)
   Genes: NCAS0A03480

88. 3-isopropylmalate dehydratase (No2)
   2.9965e-05 prot_G0V5I8 + pmet_r_0060 → 2-isopropylmaleic acid + H2O  (cytoplasm)
   Genes: G0V5I8_NAUCC

89. 3-isopropylmalate dehydrogenase (No1)
   (2R,3S)-3-isopropylmalate + NAD + 3.0694e-05 prot_G0VDB5 → (2S)-2-isopropyl-3-oxosuccinate + H+ + NADH  (cytoplasm)
   Genes: G0VDB5_NAUCC

90. 2-oxo-4-methyl-3-carboxypentanoate decarboxylation (No1)
   (2S)-2-isopropyl-3-oxosuccinate + H+ + 2.2474e-07 prot_G0VL14 → 4-methyl-2-oxopentanoate + CO2  (cytoplasm)
   Genes: G0VL14_NAUCC

91. leucine transaminase (reversible) (No1)
   4-methyl-2-oxopentanoate + L-glutamate + 2.584e-07 prot_G0VL14 → 2-oxoglutarate + L-leucine  (cytoplasm)
   Genes: G0VL14_NAUCC

92. phenylalanine transaminase, EC 2.6.1.39, 2.6.1.57
   2-oxoglutarate + L-phenylalanine → keto-phenylpyruvate + L-glutamate  (cytoplasm)
   Genes: G0VF72_NAUCC

93. phenylalanine transaminase (reversible), EC 2.6.1.39, 2.6.1.57
   keto-phenylpyruvate + L-glutamate → 2-oxoglutarate + L-phenylalanine  (cytoplasm)
   Genes: G0VF72_NAUCC

94. tryptophan transaminase, EC 2.6.1.39, 2.6.1.57
   2-oxoglutarate + L-tryptophan → indole-3-pyruvate + L-glutamate  (cytoplasm)
   Genes: G0VF72_NAUCC

95. tyrosine transaminase, EC 2.6.1.39, 2.6.1.57
   3-(4-hydroxyphenyl)pyruvate + L-glutamate → 2-oxoglutarate + L-tyrosine  (cytoplasm)
   Genes: G0VF72_NAUCC

96. tyrosine transaminase (reversible), EC 2.6.1.39, 2.6.1.57
   2-oxoglutarate + L-tyrosine → 3-(4-hydroxyphenyl)pyruvate + L-glutamate  (cytoplasm)
   Genes: G0VF72_NAUCC

97. 2-aminoadipate transaminase (arm)
   2-oxoadipic acid + L-glutamate → pmet_r_0018  (cytoplasm)
   Genes: G0V651_NAUCC or G0VF72_NAUCC or G0V7N2_NAUCC

98. 2-aminoadipate transaminase (No1)
   pmet_r_0018 + 8.25e-06 prot_G0V651 → 2-oxoglutarate + L-2-aminoadipate  (cytoplasm)
   Genes: G0V651_NAUCC

99. aspartate transaminase (arm)
   2-oxoglutarate + L-aspartate → pmet_r_0216  (cytoplasm)
   Genes: G0V683_NAUCC or G0V6N5_NAUCC

100. aspartate transaminase (No1)
   pmet_r_0216 + 8.6266e-07 prot_G0V683 → L-glutamate + oxaloacetate  (cytoplasm)
   Genes: G0V683_NAUCC

101. aspartate transaminase (reversible) (arm)
   L-glutamate + oxaloacetate → pmet_r_0216_REV  (cytoplasm)
   Genes: G0V683_NAUCC or G0V6N5_NAUCC

102. aspartate transaminase (reversible) (No1)
   4.8393e-07 prot_G0V683 + pmet_r_0216_REV → 2-oxoglutarate + L-aspartate  (cytoplasm)
   Genes: G0V683_NAUCC

103. isoleucine transaminase (No1)
   2-oxoglutarate + L-isoleucine + 2.584e-07 prot_G0VL14 → (S)-3-methyl-2-oxopentanoate + L-glutamate  (cytoplasm)
   Genes: G0VL14_NAUCC

104. isoleucine transaminase (reversible) (No1)
   (S)-3-methyl-2-oxopentanoate + L-glutamate + 2.584e-07 prot_G0VL14 → 2-oxoglutarate + L-isoleucine  (cytoplasm)
   Genes: G0VL14_NAUCC

105. L-erythro-4-hydroxyglutamate:2-oxoglutarate aminotransferase (No1)
   2-oxoglutarate + erythro-4-hydroxy-L-glutamic acid + 8.6266e-07 prot_G0V683 → 4-hydroxy-2-oxoglutarate + L-glutamate  (cytoplasm)
   Genes: G0V683_NAUCC

106. valine transaminase (reversible) (No1)
   3-methyl-2-oxobutanoate + L-glutamate + 2.584e-07 prot_G0VL14 → 2-oxoglutarate + L-valine  (cytoplasm)
   Genes: G0VL14_NAUCC

107. leucine transaminase (No1)
   2-oxoglutarate + L-leucine + 3.0933e-07 prot_G0VL14 → 4-methyl-2-oxopentanoate + L-glutamate  (cytoplasm)
   Genes: G0VL14_NAUCC

108. valine transaminase (No1)
   2-oxoglutarate + L-valine + 2.2474e-07 prot_G0VL14 → 3-methyl-2-oxobutanoate + L-glutamate  (cytoplasm)
   Genes: G0VL14_NAUCC

109. 2-aminoadipate transaminase (reversible) (arm)
   2-oxoglutarate + L-2-aminoadipate → pmet_r_0018_REV  (cytoplasm)
   Genes: G0V651_NAUCC or G0VF72_NAUCC or G0V7N2_NAUCC

110. 2-aminoadipate transaminase (reversible) (No1)
   8.25e-06 prot_G0V651 + pmet_r_0018_REV → 2-oxoadipic acid + L-glutamate  (cytoplasm)
   Genes: G0V651_NAUCC

111. 2-aminoadipate transaminase (reversible) (No2)
   8.25e-06 prot_G0VF72 + pmet_r_0018_REV → 2-oxoadipic acid + L-glutamate  (cytoplasm)
   Genes: G0VF72_NAUCC

112. 2-aminoadipate transaminase (reversible) (No3)
   8.25e-06 prot_G0V7N2 + pmet_r_0018_REV → 2-oxoadipic acid + L-glutamate  (cytoplasm)
   Genes: G0V7N2_NAUCC

113. aspartate kinase (No1)
   ATP + L-aspartate + 1.2237e-06 prot_G0VFW2 → 4-phospho-L-aspartate + ADP  (cytoplasm)
   Genes: G0VFW2_NAUCC

114. aspartate-semialdehyde dehydrogenase, EC 1.2.1.11
   4-phospho-L-aspartate + H+ + NADPH → L-aspartate 4-semialdehyde + NADP(+) + phosphate  (cytoplasm)
   Genes: G0VBU8_NAUCC

115. isocitrate dehydrogenase (NADP) (arm)
   isocitrate + NADP(+) → pmet_r_0659  (cytoplasm)
   Genes: G0V5S1_NAUCC or G0V7I2_NAUCC or G0VHE3_NAUCC

116. isocitrate dehydrogenase (NADP) (No1)
   pmet_r_0659 + 4.7646e-06 prot_G0V5S1 → 2-oxoglutarate + CO2 + NADPH  (cytoplasm)
   Genes: G0V5S1_NAUCC

117. isocitrate dehydrogenase (NADP) (No2)
   pmet_r_0659 + 4.7646e-06 prot_G0V7I2 → 2-oxoglutarate + CO2 + NADPH  (cytoplasm)
   Genes: G0V7I2_NAUCC

118. isocitrate dehydrogenase (NADP) (No3)
   pmet_r_0659 + 4.7646e-06 prot_G0VHE3 → 2-oxoglutarate + CO2 + NADPH  (cytoplasm)
   Genes: G0VHE3_NAUCC

119. aspartate transaminase (reversible) (No2)
   4.8393e-07 prot_G0V6N5 + pmet_r_0216_REV → 2-oxoglutarate + L-aspartate  (cytoplasm)
   Genes: G0V6N5_NAUCC

120. aspartate transaminase (No2)
   pmet_r_0216 + 8.6266e-07 prot_G0V6N5 → L-glutamate + oxaloacetate  (cytoplasm)
   Genes: G0V6N5_NAUCC

121. 2-aminoadipate transaminase (No2)
   pmet_r_0018 + 8.25e-06 prot_G0VF72 → 2-oxoglutarate + L-2-aminoadipate  (cytoplasm)
   Genes: G0VF72_NAUCC

122. 2-aminoadipate transaminase (No3)
   pmet_r_0018 + 8.25e-06 prot_G0V7N2 → 2-oxoglutarate + L-2-aminoadipate  (cytoplasm)
   Genes: G0V7N2_NAUCC

123. 3-isopropylmalate dehydratase (reversible) (No2)
   2.9965e-05 prot_G0V5I8 + pmet_r_0060_REV → (2R,3S)-3-isopropylmalate  (cytoplasm)
   Genes: G0V5I8_NAUCC

124. 2-isopropylmalate hydratase (reversible) (No2)
   2.9965e-05 prot_G0V5I8 + pmet_r_0023_REV → 2-isopropylmaleic acid + H2O  (cytoplasm)
   Genes: G0V5I8_NAUCC

125. citrate to cis-aconitate(3-), cytoplasmic (arm)
   citrate → pmet_r_0303  (cytoplasm)
   Genes: G0V6Q4_NAUCC or G0VG80_NAUCC

126. citrate to cis-aconitate(3-), cytoplasmic (No1)
   1.382e-10 prot_G0V6Q4 + pmet_r_0303 → cis-aconitate + H2O  (cytoplasm)
   Genes: G0V6Q4_NAUCC

127. cis-aconitate(3-) to isocitrate (arm)
   cis-aconitate + H2O → pmet_r_2305  (cytoplasm)
   Genes: G0V6Q4_NAUCC or G0VG80_NAUCC

128. cis-aconitate(3-) to isocitrate (No1)
   1.382e-10 prot_G0V6Q4 + pmet_r_2305 → isocitrate  (cytoplasm)
   Genes: G0V6Q4_NAUCC

129. cis-aconitate(3-) to isocitrate (reversible) (arm)
   isocitrate → pmet_r_2305_REV  (cytoplasm)
   Genes: G0V6Q4_NAUCC or G0VG80_NAUCC

130. cis-aconitate(3-) to isocitrate (reversible) (No1)
   1.382e-10 prot_G0V6Q4 + pmet_r_2305_REV → cis-aconitate + H2O  (cytoplasm)
   Genes: G0V6Q4_NAUCC

131. citrate to cis-aconitate(3-), cytoplasmic (reversible) (arm)
   cis-aconitate + H2O → pmet_r_0303_REV  (cytoplasm)
   Genes: G0V6Q4_NAUCC or G0VG80_NAUCC

132. citrate to cis-aconitate(3-), cytoplasmic (reversible) (No1)
   1.382e-10 prot_G0V6Q4 + pmet_r_0303_REV → citrate  (cytoplasm)
   Genes: G0V6Q4_NAUCC

133. citrate to cis-aconitate(3-), cytoplasmic (reversible) (No2)
   1.382e-10 prot_G0VG80 + pmet_r_0303_REV → citrate  (cytoplasm)
   Genes: G0VG80_NAUCC

134. cis-aconitate(3-) to isocitrate (reversible) (No2)
   1.382e-10 prot_G0VG80 + pmet_r_2305_REV → cis-aconitate + H2O  (cytoplasm)
   Genes: G0VG80_NAUCC

135. cis-aconitate(3-) to isocitrate (No2)
   1.382e-10 prot_G0VG80 + pmet_r_2305 → isocitrate  (cytoplasm)
   Genes: G0VG80_NAUCC

136. citrate to cis-aconitate(3-), cytoplasmic (No2)
   1.382e-10 prot_G0VG80 + pmet_r_0303 → cis-aconitate + H2O  (cytoplasm)
   Genes: G0VG80_NAUCC